# Biosynthesis of unsaturated fatty acids - Rhodomicrobium lacus
KEGG pathway rlac01040
Organism: Rhodomicrobium lacus (Prokaryotes > Bacteria > Alphaproteobacteria > Rhodomicrobium)
Genes are placed on KEGG's reference pathway by orthology. The organism may not use every step.
Only part of this genome's gene assignments is listed here.
Class: Metabolism > Lipid metabolism

## Reactions
Palmitoyl-CoA => Hexadecanoic acid. Palmitoyl-CoA + H2O <=> CoA + Hexadecanoic acid (R01274, EC 3.1.2.2, 3.1.2.20, 3.1.2.-). Catalysed by acyl-CoA thioesterase I: QMO75_14330; acyl-CoA thioesterase II: tesB (QMO75_01490).
